Nucleotide metabolism > pyrimidines > de novo biosynthesis > aspartate transcarbamoylase
Avicennia marina, MapMan bin assignment (PLAZA 5.0)

Identifier: 6.2.1.2
Parent bin: Nucleotide metabolism > pyrimidines > de novo biosynthesis

Genes assigned to this bin (1):
- MSTRG.14456
